FMN1
Organism: Homo sapiens

Predicted complexes listed under this subunit:
1. FMN1, CYP2S1 [hu.MAP2, hu.MAP3]